One subsystem of Gemmobacter-aquarius (paromita98/RECONSTRUCTION-OF-GENOME-SCALE-METABOLIC-MODEL), a genome-scale metabolic model of Paragemmobacter aquarius: 23 reactions and 13 genes.

- H2O + NADP + 2,5-Dioxopentanoate <-> 2 H+ + 2-Oxoglutarate + NADPH in the cytosol. 2,5-dioxopentanoate:NADP+ 5-oxidoreductase (EC 1.2.1.3, 1.1.1.70), encoded by NZ_CP028918_1_1433937_1432510 or NZ_CP028918_1_2025746_2024340 or NZ_CP028918_1_2453736_2452306 or NZ_CP028918_1_3376323_3377738 or NZ_CP028918_1_498098_499525 or NZ_CP028918_1_542245_540866 or NZ_CP028918_1_722600_724018.
- H2O + NAD + Acetaldehyde -> 2 H+ + NADH + Acetate in the cytosol. Acetaldehyde:NAD+ oxidoreductase (EC 1.2.1.3, 1.1.1.70), encoded by NZ_CP028918_1_1433937_1432510 or NZ_CP028918_1_2025746_2024340 or NZ_CP028918_1_2453757_2452324 or NZ_CP028918_1_3376323_3377738 or NZ_CP028918_1_498095_499534 or NZ_CP028918_1_542245_540866 or NZ_CP028918_1_722576_724012.
- 2 H+ + NADH + beta-Alanine <-> H2O + NAD + 3-Aminopropanal in the cytosol. 3-aminopropanal:NAD+ oxidoreductase (EC 1.2.1.19, 1.5.1.35), encoded by NZ_CP028918_1_1433937_1432510 or NZ_CP028918_1_2025746_2024340 or NZ_CP028918_1_2453757_2452324 or NZ_CP028918_1_3376323_3377738 or NZ_CP028918_1_498095_499534 or NZ_CP028918_1_542245_540866 or NZ_CP028918_1_722576_724012.
- H2O + NAD + D-Glyceraldehyde -> 2 H+ + NADH + Glycerate in the cytosol. D-Glyceraldehyde:NAD+ oxidoreductase (EC 1.2.1.3, 1.1.1.70), encoded by NZ_CP028918_1_2025746_2024340 or NZ_CP028918_1_2453757_2452324 or NZ_CP028918_1_3376323_3377738 or NZ_CP028918_1_498095_499534 or NZ_CP028918_1_542245_540866 or NZ_CP028918_1_722600_724018.
- H2O + NADP + 4-Aminobutanal -> 2 H+ + NADPH + GABA in the cytosol. 4-Aminobutyraldehyde:NAD+ oxidoreductase (EC 1.2.1.3, 1.1.1.70), encoded by NZ_CP028918_1_2025746_2024340 or NZ_CP028918_1_2453757_2452324 or NZ_CP028918_1_3376323_3377738 or NZ_CP028918_1_498095_499534 or NZ_CP028918_1_542245_540866 or NZ_CP028918_1_722600_724018.
- H2O + NAD + 4-Aminobutanal -> 2 H+ + NADH + GABA in the cytosol. 4-aminobutanal:NAD+ 1-oxidoreductase (EC 1.2.1.19, 1.5.1.35), encoded by NZ_CP028918_1_1433937_1432510 or NZ_CP028918_1_2025746_2024340 or NZ_CP028918_1_2453757_2452324 or NZ_CP028918_1_3376323_3377738 or NZ_CP028918_1_498095_499534 or NZ_CP028918_1_542245_540866 or NZ_CP028918_1_722600_724018.
- H2O + NAD + Indoleacetaldehyde <-> 2 H+ + NADH + Indoleacetate in the cytosol. Indole-3-acetaldehyde:NAD+ oxidoreductase (EC 1.2.1.3, 1.1.1.70), encoded by NZ_CP028918_1_2025746_2024340 or NZ_CP028918_1_2453757_2452324 or NZ_CP028918_1_3376323_3377738 or NZ_CP028918_1_498095_499534 or NZ_CP028918_1_542245_540866 or NZ_CP028918_1_722600_724018.
- H2O + NAD + 2-Propyn-1-al <-> 2 H+ + NADH + Propynoate in the cytosol. 2-Propyn-1-al:NAD+ oxidoreductase (EC 1.2.1.3, 1.1.1.70), encoded by NZ_CP028918_1_2025746_2024340 or NZ_CP028918_1_2453757_2452324 or NZ_CP028918_1_3376323_3377738 or NZ_CP028918_1_498095_499534 or NZ_CP028918_1_542245_540866 or NZ_CP028918_1_722600_724018.
- 2 H2O + NAD + Glucurone -> 3 H+ + NADH + D-Glucarate in the cytosol. D-Glucuronolactone:NAD+ oxidoreductase (EC 1.2.1.3, 1.1.1.70), encoded by NZ_CP028918_1_2025746_2024340 or NZ_CP028918_1_2453757_2452324 or NZ_CP028918_1_3376323_3377738 or NZ_CP028918_1_498095_499534 or NZ_CP028918_1_542245_540866 or NZ_CP028918_1_722600_724018.
- H2O + NAD + 4-Trimethylammoniobutanal <-> 2 H+ + NADH + gamma-butyrobetaine in the cytosol. 4-Trimethylammoniobutanal:NAD+ 1-oxidoreductase (EC 1.2.1.47), encoded by NZ_CP028918_1_1433931_1432528 or NZ_CP028918_1_2025746_2024340 or NZ_CP028918_1_2453730_2452324 or NZ_CP028918_1_3376323_3377738 or NZ_CP028918_1_498095_499534 or NZ_CP028918_1_542245_540866 or NZ_CP028918_1_722600_724018.
- H2O + NAD + Protocatechuatealdehyde <-> 2 H+ + NADH + Homoprotocatechuate in the cytosol. 3,4-Dihydroxyphenylacetaldehyde:NAD+ oxidoreductase (EC 1.2.1.3, 1.1.1.70), encoded by NZ_CP028918_1_1433937_1432510 or NZ_CP028918_1_2025746_2024340 or NZ_CP028918_1_2453757_2452324 or NZ_CP028918_1_3376323_3377738 or NZ_CP028918_1_498080_499537 or NZ_CP028918_1_542245_540866 or NZ_CP028918_1_722600_724018.
- H2O + NAD + 3-Oxo-2-methylpropanoate <-> 2 H+ + NADH + Methylmalonate in the cytosol. (S)-Methylmalonate semialdehyde:NAD+ oxidoreductase (EC 1.2.1.3, 1.1.1.70), encoded by NZ_CP028918_1_2025746_2024340 or NZ_CP028918_1_2453757_2452324 or NZ_CP028918_1_3376323_3377738 or NZ_CP028918_1_498095_499534 or NZ_CP028918_1_542245_540866 or NZ_CP028918_1_722600_724018.
- H2O + NAD + Imidazole acetaldehyde <-> 2 H+ + NADH + 4-Imidazoleacetate in the cytosol. Imidazole acetaldehyde:NAD+ oxidoreductase (EC 1.2.1.3, 1.1.1.70), encoded by NZ_CP028918_1_2025746_2024340 or NZ_CP028918_1_2453757_2452324 or NZ_CP028918_1_3376323_3377738 or NZ_CP028918_1_498095_499534 or NZ_CP028918_1_542245_540866 or NZ_CP028918_1_722600_724018.
- H2O + NAD + 3alpha,7alpha-Dihydroxy-5beta-cholestan-26-al <-> 2 H+ + NADH + 3alpha,7alpha-Dihydroxy-5beta-cholestanate in the cytosol. 3alpha,7alpha-Dihydroxy-5beta-cholestan-26-al:NAD+ oxidoreductase (EC 1.2.1.3, 1.1.1.70), encoded by NZ_CP028918_1_2025746_2024340 or NZ_CP028918_1_2453757_2452324 or NZ_CP028918_1_3376323_3377738 or NZ_CP028918_1_498095_499534 or NZ_CP028918_1_542245_540866 or NZ_CP028918_1_722600_724018.
- H2O + NAD + 3,4-Dihydroxymandelaldehyde <-> 2 H+ + NADH + Dihydroxymandelic acid in the cytosol. 3,4-Dihydroxymandelaldehyde:NAD+ oxidoreductase (EC 1.2.1.3, 1.1.1.70), encoded by NZ_CP028918_1_1433937_1432510 or NZ_CP028918_1_2025746_2024340 or NZ_CP028918_1_2453757_2452324 or NZ_CP028918_1_3376323_3377738 or NZ_CP028918_1_498095_499534 or NZ_CP028918_1_542245_540866 or NZ_CP028918_1_722576_724012.
- H2O + NAD + 3-Methoxy-4-hydroxyphenylglycolaldehyde <-> 2 H+ + NADH + Vanillylmandelic acid in the cytosol. 3-Methoxy-4-hydroxyphenylglycolaldehyde:NAD+ oxidoreductase (EC 1.2.1.3, 1.1.1.70), encoded by NZ_CP028918_1_1433937_1432510 or NZ_CP028918_1_2025746_2024340 or NZ_CP028918_1_2453757_2452324 or NZ_CP028918_1_3376323_3377738 or NZ_CP028918_1_498095_499534 or NZ_CP028918_1_542245_540866 or NZ_CP028918_1_722576_724012.
- H2O + NAD + 5-Hydroxyindoleacetaldehyde <-> 2 H+ + NADH + 5-Hydroxyindoleacetate in the cytosol. 5-Hydroxyindoleacetaldehyde:NAD+ oxidoreductase (EC 1.2.1.3, 1.1.1.70), encoded by NZ_CP028918_1_2025746_2024340 or NZ_CP028918_1_2453757_2452324 or NZ_CP028918_1_3376323_3377738 or NZ_CP028918_1_498095_499534 or NZ_CP028918_1_542245_540866 or NZ_CP028918_1_722600_724018.
- H2O + NAD + N4-Acetylaminobutanal <-> 2 H+ + NADH + 4-Acetamidobutanoate in the cytosol. N4-Acetylaminobutanal:NAD+ oxidoreductase (EC 1.2.1.3, 1.1.1.70), encoded by NZ_CP028918_1_2025746_2024340 or NZ_CP028918_1_2453757_2452324 or NZ_CP028918_1_3376323_3377738 or NZ_CP028918_1_498095_499534 or NZ_CP028918_1_542245_540866 or NZ_CP028918_1_722600_724018.
- H2O + NAD + 2-Chloroethanal <-> 2 H+ + NADH + Chloroacetic acid in the cytosol. Chloroacetaldehyde:NAD+ oxidoreductase (EC 1.2.1.3, 1.1.1.70), encoded by NZ_CP028918_1_2025746_2024340 or NZ_CP028918_1_2453757_2452324 or NZ_CP028918_1_3376323_3377738 or NZ_CP028918_1_498095_499534 or NZ_CP028918_1_542245_540866 or NZ_CP028918_1_722600_724018.
- H2O + NAD + Perillaldehyde <-> 2 H+ + NADH + Perillic acid in the cytosol. Aldehyde:NAD+ oxidoreductase (EC 1.2.1.3, 1.1.1.70), encoded by NZ_CP028918_1_2025746_2024340 or NZ_CP028918_1_2453757_2452324 or NZ_CP028918_1_3376323_3377738 or NZ_CP028918_1_498095_499534 or NZ_CP028918_1_542245_540866 or NZ_CP028918_1_722600_724018.
- H2O + NAD + octanal <-> 2 H+ + NADH + octanoate in the cytosol. 1-octanal dehydrogenase (NAD+) (EC 1.2.1.3, 1.1.1.70), encoded by NZ_CP028918_1_2025746_2024340 or NZ_CP028918_1_2453757_2452324 or NZ_CP028918_1_3376323_3377738 or NZ_CP028918_1_498095_499534 or NZ_CP028918_1_542245_540866 or NZ_CP028918_1_722600_724018.
- H2O + NAD + 1-Octanal <-> 2 H+ + NADH + octanoate in the cytosol. fatty aldehyde dehydrogenase (EC 1.2.1.3, 1.1.1.70), encoded by NZ_CP028918_1_2025746_2024340 or NZ_CP028918_1_2453757_2452324 or NZ_CP028918_1_3376323_3377738 or NZ_CP028918_1_498095_499534 or NZ_CP028918_1_542245_540866 or NZ_CP028918_1_722600_724018.
- H2O + NAD + 3-Butyn-1-al <-> 2 H+ + NADH + 3-Butynoate in the cytosol. 3-Butyn-1-al:NAD+ oxidoreductase (EC 1.2.1.3, 1.1.1.70), encoded by NZ_CP028918_1_2025746_2024340 or NZ_CP028918_1_2453757_2452324 or NZ_CP028918_1_3376323_3377738 or NZ_CP028918_1_498095_499534 or NZ_CP028918_1_542245_540866 or NZ_CP028918_1_722600_724018.

Genes: NZ_CP028918_1_1433937_1432510, NZ_CP028918_1_2025746_2024340, NZ_CP028918_1_2453736_2452306, NZ_CP028918_1_3376323_3377738, NZ_CP028918_1_498098_499525, NZ_CP028918_1_542245_540866, NZ_CP028918_1_722600_724018, NZ_CP028918_1_2453757_2452324, NZ_CP028918_1_498095_499534, NZ_CP028918_1_722576_724012, NZ_CP028918_1_1433931_1432528, NZ_CP028918_1_2453730_2452324, NZ_CP028918_1_498080_499537

Subsystem: alkane oxidation